Carbohydrate-active enzymes of one genome, by CAZy family (locus or protein name [GenBank protein]).
Glycoside Hydrolases (GH) in 16 proteins; GlycosylTransferases (GT) in 25 proteins; Carbohydrate Esterases (CE) in 2 proteins; Carbohydrate-Binding Modules (CBM) in 4 proteins

GH1
  JGZ27_02935 (LacG) [QQM96502.1]
  JGZ27_00220 [QQM96018.1]
GH2
  JGZ27_01090 [QQM96172.1]
GH4
  JGZ27_11485 [QQM95878.1]
GH13
  JGZ27_00400 [QQM97020.1]
  JGZ27_11265 (TreC) [QQM95840.1]
GH20
  JGZ27_00625 [QQM96088.1]
GH32
  JGZ27_03730 [QQM96627.1]
GH33
  JGZ27_08695 [QQM97084.1]
GH35
  JGZ27_00520 [QQM96072.1]
GH73
  JGZ27_01335 [QQM96211.1]
  JGZ27_04820 [QQM96790.1]
  JGZ27_02440 [QQM96414.1]
GH101
  JGZ27_00495 [QQM96068.1]
GHnc
  JGZ27_01580 [QQM96254.1]
GT2
  JGZ27_09655 [QQM95595.1]
  JGZ27_01385 [QQM96219.1]
  JGZ27_00645 (PgaC) [QQM96092.1]
  JGZ27_08445 [QQM95393.1]
  JGZ27_01380 [QQM97026.1]
  JGZ27_09720 [QQM95608.1]
GT4
  JGZ27_06445 (BshA) [QQM95055.1]
  JGZ27_02090 [QQM96349.1]
  JGZ27_08430 [QQM95390.1]
  JGZ27_09570 (GtfA) [QQM95579.1]
  JGZ27_00850 (GtfA) [QQM96125.1]
  JGZ27_08415 [QQM95387.1]
  JGZ27_01390 [QQM96220.1]
  JGZ27_01400 [QQM96222.1]
  JGZ27_01065 [QQM96167.1]
GT8
  JGZ27_09565 (GtfB) [QQM95578.1]
  JGZ27_00855 (GtfB) [QQM96126.1]
GT26
  JGZ27_10070 [QQM95667.1]
GT28
  JGZ27_08650 [QQM95425.1]
  JGZ27_06600 [QQM95082.1]
GT51
  JGZ27_04130 (SgtB) [QQM96699.1]
  JGZ27_05020 [QQM96827.1]
GT119
  JGZ27_03500 [QQM96598.1]
  JGZ27_08045 [QQM95327.1]
GTnc
  JGZ27_09765 [QQM95614.1]
CE4
  JGZ27_00635 (IcaB) [QQM96090.1]
CE9
  JGZ27_00545 (NagA) [QQM96076.1]
CBM40+GH33
  JGZ27_07685 [QQM95268.1]
CBM50
  JGZ27_06310 (EbpS) [QQM95031.1]
CBM50+CBM50
  JGZ27_09925 [QQM95642.1]
CBM50+CBM50+CBM50
  JGZ27_11375 [QQM95858.1]

The entry described above is Staphylococcus pseudintermedius HSP079.